thioredoxin pathway

Organism: Salvia miltiorrhiza Bunge
Source: RedsageCyc enzyme list, placed on PMN pathways by enzyme name (computationally predicted pathway/genome database)

Reactions in order:
1. an oxidized thioredoxin + NADPH + H+ => a reduced thioredoxin + NADP+ (EC 1.8.1.9; THIOREDOXIN-REDUCT-NADPH-RXN)
   enzyme: thioredoxin reductase, encoded by SMIL_00001562, SMIL_00024296, SMIL_00024297, SMIL_00002000, SMIL_00013831, SMIL_00012070, SMIL_00023304, SMIL_00006249, SMIL_00017798, SMIL_00002131, SMIL_00026338, SMIL_00002466, SMIL_00027631, SMIL_00018054, SMIL_00016858, SMIL_00005237, SMIL_00005238, SMIL_00022542, SMIL_00005915, SMIL_00026927, SMIL_00008983, SMIL_00021302, SMIL_00024486, SMIL_00007310
   follows step 2
2. a reduced thioredoxin + an oxidized electron carrier => an oxidized thioredoxin + a reduced two electron carrier (THIOREDOXIN-RXN)
   no enzyme is linked to this step in the database

Genes (24): SMIL_00001562, SMIL_00024296, SMIL_00024297, SMIL_00002000, SMIL_00013831, SMIL_00012070, SMIL_00023304, SMIL_00006249, SMIL_00017798, SMIL_00002131, SMIL_00026338, SMIL_00002466, SMIL_00027631, SMIL_00018054, SMIL_00016858, SMIL_00005237, SMIL_00005238, SMIL_00022542, SMIL_00005915, SMIL_00026927, SMIL_00008983, SMIL_00021302, SMIL_00024486, SMIL_00007310

Identifier: THIOREDOX-PWY
Pathway class: Reductant Biosynthesis
Evidence in the reference record: experimental

Summary (from the reference record of this pathway):
General background: Thioredoxins are ubiquitous small proteins, i.e. thiol:disulfide oxidoreductases, which contain a reactive disulfide bridge. Therefore reduced thioredoxins have the ability to regulate a vast number of physiological functions by reducing disulfide bridges on target proteins. The so oxidized thiredoxins are then reduced back by thioredoxin reductases; the cyclic process referred to as thioredoxin system [PMID 15012197]. Thioredoxins are found in different cellular components such as cytosol (TRXh), mitochondria and chloroplasts (TRXm, f, x and y). Those thioredoxins are reduced by different electron donor systems; the chloroplastic thioredoxins using ferredoxin and the cytosolic/mitochondrial thioredoxins NADPH as electron source [PMID 15642341]. About the pathway: Two genes (NTRA, NTRB) encoding cytosolic and mitochondrial isoforms of thioredoxin disulfide reductase have been identified and partially characterized in Arabidopsis thaliana [PMID 8308900]. Using knock-out mutants of Arabidopsis the two genes have been shown to both express two splice variants each, encoding for cytosolic and mitochondrial isoforms. The results indicate that NTRA codes mainly for the cytosolic isoform and NTRB represents the major mitochondrial form [PMID 8308900] [PMID 15642341]. Recently a third isoform NTRC has been identified in rice which counterpart in Arabidopsis thaliana appears to be involved in plant protection against oxidative stress [PMID 15292215].
